Pathway: Nucleotide excision repair - Borrelia puertoricensis
KEGG pathway bpur03420
Organism: Borrelia puertoricensis (Prokaryotes > Bacteria > Spirochaetota > Borrelia)
Derived from the reference map by orthology, which does not show that the pathway is active here.
Class: Genetic Information Processing > Replication and repair

Genes:
- mfd (bpuSUM_000629): transcription-repair coupling factor [K03723; EC 5.6.2.4]
- uvrA (bpuSUM_000851): excinuclease ABC subunit UvrA [K03701]
- uvrB (bpuSUM_000850): excinuclease ABC subunit B [K03702]
- uvrC (bpuSUM_000454): excinuclease ABC subunit C [K03703]
- bpuSUM_000340: ATP-dependent helicase [K03657; EC 5.6.2.4]
- polA (bpuSUM_000550): DNA polymerase I [K02335; EC 2.7.7.7]
- ligA (bpuSUM_000554): NAD-dependent DNA ligase LigA [K01972; EC 6.5.1.2]
